# Naphthalene degradation - Streptomyces alboniger
KEGG pathway salw00626
Organism: Streptomyces alboniger (Prokaryotes > Bacteria > Actinomycetota > Streptomyces)
Derived from the reference map by orthology, which does not show that the pathway is active here.
Class: Metabolism > Xenobiotics biodegradation and metabolism

## Reactions
  1-Hydroxymethylnaphthalene => 1-Naphthaldehyde. 1-Hydroxymethylnaphthalene + NAD+ <=> 1-Naphthaldehyde + NADH + H+ (R06917, EC 1.1.1.1). Catalysed by S-(hydroxymethyl)glutathione dehydrogenase / alcohol dehydrogenase: CP975_06870, CP975_10325.
  (2-Naphthyl)methanol => 2-Naphthaldehyde. (2-Naphthyl)methanol + NAD+ <=> 2-Naphthaldehyde + NADH + H+ (R06927, EC 1.1.1.1). Catalysed by S-(hydroxymethyl)glutathione dehydrogenase / alcohol dehydrogenase: CP975_06870, CP975_10325.
